Organism: Thioalkalivibrio sulfidiphilus HL-EbGr7. Proteins placed by automatic annotation (unreviewed entries).

Sub-pathway: menaquinol from 1,4-dihydroxy-2-naphthoate
Step 2 of 2: demethylmenaquinone methyltransferase (EC 2.1.1.163); 2-methoxy-6-polyprenyl-1,4-benzoquinol methylase (EC 2.1.1.201). Genes: ubiE (Tgr7_0059, B8GTA3)
  a 2-demethylmenaquinol + S-adenosyl-L-methionine = a menaquinol + S-adenosyl-L-homocysteine + H(+) [RHEA:42640]
  a 2-methoxy-6-(all-trans-polyprenyl)benzene-1,4-diol + S-adenosyl-L-methionine = a 5-methoxy-2-methyl-3-(all-trans-polyprenyl)benzene-1,4-diol + S-adenosyl-L-homocysteine + H(+) [RHEA:28286]

Pathway: menaquinone biosynthesis (quinol/quinone metabolism) in Thioalkalivibrio sulfidiphilus HL-EbGr7.
